Pyrroloquinoline quinone biosynthesis in Xanthomonas hyacinthi

Class: Cofactor biosynthesis. Proteins placed by automatic annotation (unreviewed entries).

Member: pyrroloquinoline-quinone synthase (EC 1.3.3.11). Genes: pqqC (XhyaCFBP1156_00320, A0A2S7F2Z7)
  6-(2-amino-2-carboxyethyl)-7,8-dioxo-1,2,3,4,7,8-hexahydroquinoline-2,4-dicarboxylate + 3 O2 = pyrroloquinoline quinone + 2 H2O2 + 2 H2O + H(+) [RHEA:10692]
Member: PqqA peptide cyclase (EC 1.21.98.4). Genes: pqqE (XhyaCFBP1156_00330, A0A2S7F2I0)
  [PQQ precursor protein] + S-adenosyl-L-methionine = E-Y cross-linked-[PQQ precursor protein] + 5'-deoxyadenosine + L-methionine + H(+) [RHEA:56836]
Other members. Genes: pqqD (XhyaCFBP1156_00325, A0A2S7F2I8), pqqB (XhyaCFBP1156_00315, A0A2S7F2P7), pqqA (XhyaCFBP1156_00310, A0A2S7F3N3)
